Arginine biosynthesis - Melaminivora suipulveris
KEGG pathway mela00220
Organism: Melaminivora suipulveris (Prokaryotes > Bacteria > Betaproteobacteria > Melaminivora)
Projected from a reference pathway through KEGG orthologs, so not all of it need apply to this organism.
Class: Metabolism > Amino acid metabolism

Ornithine biosynthesis, glutamate => ornithine (module M00028, complete in this genome)
1) L-Glutamate => N-Acetyl-L-glutamate. Acetyl-CoA + L-Glutamate <=> CoA + N-Acetyl-L-glutamate (R00259, EC 2.3.1.1). Catalysed by glutamate N-acetyltransferase / amino-acid N-acetyltransferase: argJ (C6568_04060); amino-acid N-acetyltransferase: C6568_16105.
2) N-Acetyl-L-glutamate => N-Acetyl-L-glutamate 5-phosphate. ATP + N-Acetyl-L-glutamate <=> ADP + N-Acetyl-L-glutamate 5-phosphate (R02649, EC 2.7.2.8). Catalysed by acetylglutamate kinase: argB (C6568_05385).
3) N-Acetyl-L-glutamate 5-phosphate => N-Acetyl-L-glutamate 5-semialdehyde. N-Acetyl-L-glutamate 5-semialdehyde + Orthophosphate + NADP+ <=> N-Acetyl-L-glutamate 5-phosphate + NADPH + H+ (R03443, EC 1.2.1.38). Catalysed by N-acetyl-gamma-glutamyl-phosphate reductase: argC (C6568_10295).
4) N-Acetyl-L-glutamate 5-semialdehyde => N-Acetylornithine. N-Acetylornithine + 2-Oxoglutarate <=> N-Acetyl-L-glutamate 5-semialdehyde + L-Glutamate (R02283, EC 2.6.1.11). Catalysed by acetylornithine/N-succinyldiaminopimelate aminotransferase: C6568_14350.
5) N-Acetylornithine <=> L-Ornithine. N-Acetylornithine + L-Glutamate <=> L-Ornithine + N-Acetyl-L-glutamate (R02282, EC 2.3.1.35). Catalysed by glutamate N-acetyltransferase / amino-acid N-acetyltransferase: argJ.

Arginine biosynthesis, ornithine => arginine (module M00844, complete in this genome)
1) Carbamoyl phosphate + L-Ornithine => L-Citrulline. Carbamoyl phosphate + L-Ornithine <=> Orthophosphate + L-Citrulline (R01398, EC 2.1.3.3). Catalysed by ornithine carbamoyltransferase: argF (C6568_14345).
2) L-Citrulline + L-Aspartate => N-(L-Arginino)succinate. ATP + L-Citrulline + L-Aspartate <=> AMP + Diphosphate + N-(L-Arginino)succinate (R01954, EC 6.3.4.5). Catalysed by argininosuccinate synthase: C6568_15480.
3) N-(L-Arginino)succinate => L-Arginine + Fumarate. N-(L-Arginino)succinate <=> Fumarate + L-Arginine (R01086, EC 4.3.2.1). Catalysed by argininosuccinate lyase: argH (C6568_03390).

Ornithine-ammonia cycle (module M00978, partly present)
1) Ammonia => L-Glutamine. ATP + L-Glutamate + Ammonia <=> ADP + Orthophosphate + L-Glutamine (R00253, EC 6.3.1.2). Catalysed by glutamine synthetase: glnA (C6568_02500).
2) L-Glutamine => Carbamoyl phosphate. 2 ATP + L-Glutamine + HCO3- + H2O <=> 2 ADP + Orthophosphate + L-Glutamate + Carbamoyl phosphate (R00575, EC 6.3.5.5). Catalysed by carbamoyl-phosphate synthase large subunit: carB (C6568_00695); carbamoyl-phosphate synthase small subunit: C6568_00690.
3) Carbamoyl phosphate => L-Citrulline. Reaction R01398 (argF), as in step 1 of module M00844.
4) L-Citrulline => N-(L-Arginino)succinate. Reaction R01954 (C6568_15480), as in step 2 of module M00844.
5) N-(L-Arginino)succinate => L-Arginine. Reaction R01086 (argH), as in step 3 of module M00844.
6) L-Arginine => CO2 + Ammonia. Reaction R13308. No gene is listed for this step.

Further reactions
L-Arginine => L-Ornithine + Urea. L-Arginine + H2O <=> L-Ornithine + Urea (R00551, EC 3.5.3.1). Catalysed by arginase: rocF (C6568_07755).
L-Glutamate <=> Ammonia. L-Glutamate + NAD+ + H2O <=> 2-Oxoglutarate + Ammonia + NADH + H+ (R00243, EC 1.4.1.3). Catalysed by glutamate dehydrogenase (NAD(P)+): C6568_08300.
L-Glutamate <=> Ammonia. L-Glutamate + NADP+ + H2O <=> 2-Oxoglutarate + Ammonia + NADPH + H+ (R00248, EC 1.4.1.3, 1.4.1.4). Catalysed by glutamate dehydrogenase (NAD(P)+): C6568_08300; glutamate dehydrogenase (NADP+): C6568_13410.
L-Glutamine => Ammonia. L-Glutamine + H2O <=> L-Glutamate + Ammonia (R00256, EC 6.3.5.5). Catalysed by carbamoyl-phosphate synthase large subunit: carB; carbamoyl-phosphate synthase small subunit: C6568_00690.
2-Oxoglutarate => L-Glutamate. L-Alanine + 2-Oxoglutarate <=> Pyruvate + L-Glutamate (R00258, EC 2.6.1.2). Catalysed by alanine-synthesizing transaminase: C6568_02830.

Modules complete in this genome
Ornithine biosynthesis, glutamate => ornithine (M00028)
Arginine biosynthesis, ornithine => arginine (M00844)
